GMP biosynthesis via salvage pathway in Photorhabdus australis subsp. thailandensis

Class: Purine metabolism. Proteins placed by automatic annotation (unreviewed entries).

Sub-pathway: GMP from guanine
Step 1 of 1: hypoxanthine phosphoribosyltransferase (EC 2.4.2.8); xanthine phosphoribosyltransferase (EC 2.4.2.22). Genes: gpt (Ppb6_03175, A0A1C0U126)
  IMP + diphosphate = hypoxanthine + 5-phospho-alpha-D-ribose 1-diphosphate [RHEA:17973]
  GMP + diphosphate = guanine + 5-phospho-alpha-D-ribose 1-diphosphate [RHEA:25424]
  XMP + diphosphate = xanthine + 5-phospho-alpha-D-ribose 1-diphosphate [RHEA:10800]

Not placed at a step:
Member: inosine kinase (EC 2.7.1.73). Genes: gsk (Ppb6_02252, A0A1C0U3Q4)
  guanosine + ATP = GMP + ADP + H(+) [RHEA:27710]
  inosine + ATP = IMP + ADP + H(+) [RHEA:21140]
